EMBL GEMs Cucumibacter marinus DSM 18995, a genome-scale metabolic model of Cucumibacter marinus DSM 18995: subsystems with one or two reactions
The model file names no subsystems; reactions are grouped by the subsystem or pathway that their identifiers have in BiGG, VMH, KEGG or MetaCyc, so a group may be only a fragment of its pathway.

- (R)-Propane-1,2-diol → H2O + Propanal in the cytosol. R Propane 1 2 diol dehydratase, no gene assigned.
- CoA + NAD+ + Propanal ⇌ H+ + NADH + Propanoyl-CoA in the cytosol. Methylmalonate-semialdehyde dehydrogenase (propanol) (EC 1.2.1.87), encoded by WP_029040586.1.
Subsystem: 1 2 Propanediol Catabolism

- CoA + 3-Oxoadipyl-CoA → Acetyl-CoA + Succinyl-CoA in the cytosol. 3-oxoadipyl-CoA thiolase (EC 2.3.1.174), encoded by WP_029040942.1 or WP_029042707.1.
Subsystem: Benzoate degradation

- H+ + Trans-Hex-2-enoyl-CoA + NADH → Hexanoyl-CoA (n-C6:0CoA) + NAD+ in the cytosol. Acyl-CoA dehydrogenase (hexanoyl-CoA) (EC 1.3.1.44), encoded by WP_051332781.1.
- ATP + CoA + Tetradecanoate (n-C14:0) → AMP + Diphosphate + Tetradecanoyl-CoA (n-C14:0CoA) in the cytosol. Fatty acid  CoA ligase  tetradecanoate, encoded by WP_081691652.1.
Subsystem: Fatty Acid Degradation

- ATP + CoA + Propionate (n-C3:0) → AMP + Propanoyl-CoA + Diphosphate in the cytosol. Acetyl-CoA synthase (propionate) (EC 6.2.1.17), encoded by WP_029040941.1.
- ATP + Bicarbonate + Propanoyl-CoA → ADP + H+ + (S)-Methylmalonyl-CoA + Phosphate in the cytosol. Propionyl-CoA carboxylase (EC 6.4.1.3), encoded by WP_029042117.1.
Subsystem: Propanoate metabolism

- DAMP + DATP ⇌ 2 DADP in the cytosol. Adenylate kinase (d form), encoded by WP_029039800.1.
- ATP + H+ + Sulfate → Adenosine 5'-phosphosulfate + Diphosphate in the cytosol. Sulfate adenylyltransferase (EC 2.7.7.4), encoded by WP_035871186.1 and WP_035871188.1.
Subsystem: Nucleotides

- Acetamide [extracellular space] ⇌ Acetamide [cytosol]. Acetamide transport, extracellular, no gene assigned.
Subsystem: Transport of unknown mechanism

- 5-amino-1-(5-phospho-D-ribosyl)imidazole + ATP + CO2 + H2O → 5-amino-1-(5-phospho-D-ribosyl)imidazole-4-carboxylate + ADP + 2 H+ + Phosphate in the cytosol. Phosphoribosylaminoimidazole carboxylase  ATP dependent, encoded by WP_029040292.1 and WP_035871416.1.
Subsystem: Purine metabolism (De novo)

- 5-amino-1-(5-phospho-D-ribosyl)imidazole + CO2 ⇌ 5-amino-1-(5-phospho-D-ribosyl)imidazole-4-carboxylate + H+ in the cytosol. Phosphoribosylaminoimidazole carboxylase (EC 4.1.1.21), encoded by WP_029040292.1 and WP_035871416.1.
Subsystem: IMP Biosynthesis

- 2-Oxoglutarate + D-Alanine ⇌ D-Glutamate + Pyruvate in the cytosol. D-alanine transaminase (EC 2.6.1.21), encoded by WP_029041090.1.
Subsystem: Stickland Reaction

- D-Glyceraldehyde + H+ + NADPH → Glycerol + NADP+ in the cytosol. Alcohol dehydrogenase  glycerol  NADP (EC 1.1.1.72), encoded by WP_029042417.1.
- D-Glyceraldehyde + H2O + NAD+ → (R)-Glycerate + 2 H+ + NADH in the cytosol. D-Glyceraldehyde dehydrogenase (EC 1.2.1.3), encoded by WP_029042040.1.
Subsystem: Glycerolipid metabolism

- Formaldehyde + H2O + NAD+ → Formate + 2 H+ + NADH in the cytosol. Aldehyde dehydrogenase  formaldehyde  NAD (EC 1.2.1.46), encoded by WP_029042040.1.
Subsystem: Redox Metabolism

- Beta-Alanine + Pyruvate ⇌ L-Alanine + Malonate semialdehyde in the cytosol. B alanine pyruvate aminotransferase (EC 2.6.1.18), no gene assigned.
Subsystem: beta-Alanine metabolism

- Betaine aldehyde + H2O + NADP+ → Glycine betaine + 2 H+ + NADPH in the cytosol. Betaine-aldehyde dehydrogenase (EC 1.2.1.8), encoded by WP_029041348.1.
- H2O + Choline sulfate → Choline + H+ + Sulfate in the cytosol. CHOLINE-SULFATASE-RXN (EC 3.1.6.6), encoded by WP_029041665.1.
Subsystem: Alternate Carbon and Nitrogen source, Amines and Polyamines Metabolism

- H2O + Cellobiose → 2 D-Glucose in the cytosol. Beta-glucosidase (EC 3.2.1.74), encoded by WP_035872856.1.
- H2O + Maltose → 2 D-Glucose in the cytosol. Alpha glucosidase (EC 3.2.1.20), encoded by WP_035872686.1 or WP_081691507.1.
Subsystem: Starch and sucrose metabolism

- NAD+ + R R 2 3 Butanediol ⇌ H+ + NADH + R Acetoin in the cytosol. R R  butanediol dehydrogenase (EC 1.1.1.4), encoded by WP_029040783.1.
- CO2 + H2O ⇌ H+ + Bicarbonate in the cytosol. HCO3 equilibration reaction (EC 4.2.1.1), encoded by WP_029041263.1 (can also be spontaneous).
Subsystem: Butanoate metabolism

- O2 + Catechol → 2-Hydroxymuconate semialdehyde in the cytosol. Catechol 2 3 dioxygenase (EC 1.13.11.2), encoded by WP_029040544.1.
- H2O + 2-Hydroxymuconate semialdehyde → Formate + 2 H+ + 2-Oxopent-4-enoate in the cytosol. 2 hydroxymuconic semi aldehyde (EC 3.7.1.9), encoded by WP_051332715.1.
Subsystem: Aromatic Compounds Degradation, Toluene Pathway

- 4 H+ [cytosol] + 0.5 O2 [cytosol] + Menaquinol 7 [cytosol] → H2O [cytosol] + 4 H+ [extracellular space] + Menaquinone 7 [cytosol]. Menauinol oxidase  72 protons, no gene assigned.
- H+ + NADH + Menaquinone 7 → NAD+ + Menaquinol 7 in the cytosol. NADH dehydrogenase  Menaquinone 7  no proton, encoded by WP_029040121.1.
Subsystem: Membrane bioenergetics

- 3 H+ + Malonyl-CoA + 2 NADPH + Octadecanoate (n-C18:0) → CO2 + CoA + H2O + 2 NADP+ + Arachidic acid in the cytosol. FAS200, no gene assigned.
Subsystem: Fatty Acid Metabolism

- 3 H+ + Malonyl-[acyl-carrier protein] + 2 NADPH + Octadecanoyl-ACP (n-C18:0ACP) → Acyl carrier protein + CO2 + H2O + 2 NADP+ + Eicosanoyl-ACP (n-C20:0) in the cytosol. Fatty acid biosynthesis (n-C20:0), no gene assigned.
Subsystem: Fatty acid synthesis

- Formate + NAD+ → CO2 + NADH in the cytosol. Formate dehydrogenase (EC 1.2.1.2), encoded by WP_029041812.1 and WP_029041813.1 and WP_029041815.1 and WP_051332591.1.
Subsystem: Methane metabolism

- 2 Fe3+ [extracellular space] + Ubiquinol [cytosol] → 2 Fe2+ [extracellular space] + 2 H+ [extracellular space] + Ubiquinone [cytosol]. Quinon:iron(III) oxidoreductase, no gene assigned.
Subsystem: Energy Metabolism

- 5,6,7,8-Tetrahydrofolate + S Aminomethyldihydrolipoylprotein → 5,10-Methylenetetrahydrofolate + Ammonium + Dihydrolipolprotein in the cytosol. Glycine cleavage complex (EC 2.1.2.10), encoded by WP_029042510.1.
Subsystem: One carbon pool by folate

- H2O + Tryptophanyl-beta-D-glucuronide → D-Glucuronate + H+ + L-Tryptophan in the cytosol. Beta-glucuronidase (tryptophanyl), no gene assigned.
- L-Tryptophan + UDP-D-glucuronate ⇌ UDP + Tryptophanyl-beta-D-glucuronide in the cytosol. Glucuronosyltransferase (tryptophanyl), no gene assigned.
Subsystem: Galactose metabolism

- Glycine + H2O + O2 → Glyoxylate + Hydrogen peroxide + Ammonium in the cytosol. Glycine oxidase (EC 1.4.3.19, 1.4.3.3), encoded by WP_029040503.1.
- Glyoxylate + H2O + NAD+ → 2 H+ + NADH + Oxalate in the cytosol. Glyoxylate oxidase, encoded by WP_029042040.1.
Subsystem: Glyoxylate and dicarboxylate metabolism

- (R)-S-Lactoylglutathione ⇌ Reduced glutathione + Methylglyoxal in the cytosol. Glyoxalase I; Ni-dependent (EC 4.4.1.5), no gene assigned.
Subsystem: Calvin cycle/Pentose phosphate pathway

- Guanosine + H2O → Guanine + D-Ribose in the cytosol. Gnnuc (EC 3.2.2.8), encoded by WP_029040595.1.
Subsystem: Purine metabolism

- Hydroxymethylglutaryl CoA → Acetoacetate + Acetyl-CoA in the cytosol. Hydroxymethylglutaryl-CoA lyase (EC 4.1.3.4), encoded by WP_029040939.1.
Subsystem: Terpenoid backbone biosynthesis

- Potassium [cytosol] + H+ [extracellular space] → H+ [cytosol] + Potassium [extracellular space]. Potassium transport out via proton antiport, encoded by WP_029042651.1 or WP_029042652.1 or WP_029042653.1 or WP_029042655.1 or WP_051332805.1 or WP_051332806.1.
Subsystem: Channel-type facilitator

- 14 H2O + Laminarin (n=30 repeat units, beta -1,3 glc) → 15 Laminaribiose in the extracellular space. Laminarinase (extracellular), encoded by WP_081691486.1.
Subsystem: Laminarine Metabolism

- GTP + H+ + D-Mannose 1-phosphate → GDP-D-mannose + Diphosphate in the cytosol. Mannose 1 phosphate guanylyltransferase (EC 2.7.7.13), encoded by WP_051332679.1.
- NAD+ + D-Sorbitol → D-Fructose + H+ + NADH in the cytosol. D sorbitol dehydrogenase  D fructose producing (EC 1.1.1.15), encoded by WP_035872575.1.
Subsystem: Fructose and mannose metabolism

- D-Glucose 6-phosphate → 1D-myo-Inositol 1-phosphate in the cytosol. Myo Inositol 1 phosphate synthase (EC 5.5.1.4), no gene assigned.
Subsystem: Inositol phosphate metabolism

- CoA + Malonate semialdehyde + NAD+ → Acetyl-CoA + CO2 + NADH in the cytosol. Methylmalonate-semialdehyde dehydrogenase (malonic semialdehyde) (EC 1.2.1.27), encoded by WP_029040586.1.
Subsystem: Inositol Metabolism

- H+ + Ammonia ⇌ Ammonium in the cytosol. Ammomnium proton dissociation, spontaneous (no gene).
Subsystem: Other

- ATP + H2O → ADP + H+ + Phosphate in the cytosol. Nucleoside-triphosphatase (ATP) (EC 3.6.4.9), encoded by WP_029040343.1 or WP_029041000.1 or WP_029041004.1.
- ATP + H2O → ADP + H+ + Phosphate in the cytosol. ATP maintenance requirement (EC 3.6.1.15, 3.6.1.3, 3.6.1.5), spontaneous (no gene).
Subsystem: Biomass and maintenance functions

- H+ + Pyruvate + Lipoamide → CO2 + S-Acetyldihydrolipoamide in the cytosol. Pyruvate dehydrogenase (lipoamide) (EC 1.2.4.1), encoded by WP_029039938.1 or WP_029041944.1.
- CoA + S-Acetyldihydrolipoamide ⇌ Acetyl-CoA + Dihydrolipoamide in the cytosol. Pyruvate dehydrogenase (dihydrolipoamide) reversible (EC 2.3.1.12), encoded by WP_051332766.1.
Subsystem: Gluconeogenesis

- ATP + Diphosphate → ADP + Inorganic triphosphate in the cytosol. Polyphosphate kinase, encoded by WP_051332159.1 or WP_081691538.1.
- ATP + Phosphate → ADP + Diphosphate in the cytosol. Polyphosphate kinase, encoded by WP_081691538.1.
Subsystem: Respiration

- H+ [extracellular space] + Ribitol [extracellular space] → H+ [cytosol] + Ribitol [cytosol]. Ribitol transport in via proton symporter, no gene assigned.
- NAD+ + Ribitol ⇌ H+ + NADH + D-Ribulose in the cytosol. Ribitol dehydrogenase (EC 1.1.1.56), encoded by WP_029039900.1 or WP_029041370.1.
Subsystem: Pentose and glucuronate interconversions

- Phosphoenolpyruvate [cytosol] + D-Sorbitol [extracellular space] → Pyruvate [cytosol] + D-Sorbitol 6-phosphate [cytosol]. D-sorbitol transport via PEP:Pyr PTS, no gene assigned.
Subsystem: PEP-dependent transporter

- H+ [extracellular space] + D-Sorbitol [extracellular space] → H+ [cytosol] + D-Sorbitol [cytosol]. D sorbitol transport in via proton symport, no gene assigned.
Subsystem: Secondary transporters

- H+ + NADPH + Succinyl-CoA ⇌ CoA + NADP+ + Succinic semialdehyde in the cytosol. Succinyl-coA reductase (NADPH) (EC 1.2.1.76), encoded by WP_029040546.1.
Subsystem: Oxidoreduction of electron transfer metabolites

- ATP [cytosol] + H2O [cytosol] + Succinate [extracellular space] → ADP [cytosol] + H+ [cytosol] + Phosphate [cytosol] + Succinate [cytosol]. Succinate transport via ABC system, encoded by WP_029042626.1.
Subsystem: SUCC transport

- Hydrogen peroxide + Reduced thioredoxin → 2 H2O + Oxidized thioredoxin in the cytosol. Hydrogen peroxide reductase (thioredoxin) (EC 1.11.1.16), encoded by (WP_029040056.1 and WP_029041136.1) or (WP_029040056.1 and WP_029042144.1).
Subsystem: Cofactor and Prosthetic Group Metabolism

- 2-Oxoglutarate + L-Tryptophan ⇌ L-Glutamate + Indolepyruvate in the cytosol. Tryptophan transaminase (EC 2.6.1.27), encoded by WP_029039902.1 or WP_029042475.1 or WP_081691656.1.
Subsystem: Tryptophan metabolism

- ATP [cytosol] + H2O [cytosol] + Urea [periplasm] → ADP [cytosol] + H+ [cytosol] + Phosphate [cytosol] + Urea [cytosol]. Urea transport via ABC system (periplasm), encoded by WP_029040518.1 and WP_029040520.1 and WP_029040521.1 and WP_029041792.1 and WP_081691398.1.
Subsystem: Transport, ABC system